Protein glycosylation in Nitrosopumilus maritimus SCM1

Class: Protein modification. Proteins placed by automatic annotation (unreviewed entries).

Other members. Genes: Nmar_0075 (A9A114)
